Alpha-ribazole biosynthesis in Pseudomonas sihuiensis

Class: Nucleoside biosynthesis. Proteins placed by automatic annotation (unreviewed entries).

Sub-pathway: alpha-ribazole from 5,6-dimethylbenzimidazole
Step 1 of 2: nicotinate-nucleotide--dimethylbenzimidazole phosphoribosyltransferase (EC 2.4.2.21). Genes: cobT (SAMN05216363_0663, A0A1H2L876)
  5,6-dimethylbenzimidazole + nicotinate beta-D-ribonucleotide = alpha-ribazole 5'-phosphate + nicotinate + H(+) [RHEA:11196]
